Phospholipid metabolism in Agrococcus sediminis

Class: Lipid metabolism. Proteins placed by automatic annotation (unreviewed entries).

Other members. Genes: FQ330_08110 (A0A5M8QD23), pgsA (FQ330_00440, A0A5M8QTW3)
